Glutathione metabolism in Krasilnikovia cinnamomea

Class: Sulfur metabolism. Proteins placed by automatic annotation (unreviewed entries).

Member: glutathione gamma-glutamate hydrolase (EC 3.4.19.13); gamma-glutamyltransferase (EC 2.3.2.2). Genes: EV385_0840 (A0A4Q7ZG52)
  glutathione + H2O = L-cysteinylglycine + L-glutamate [RHEA:28807]
  an S-substituted glutathione + H2O = an S-substituted L-cysteinylglycine + L-glutamate [RHEA:59468]
  an N-terminal (5-L-glutamyl)-[peptide] + an alpha-amino acid = 5-L-glutamyl amino acid + an N-terminal L-alpha-aminoacyl-[peptide] [RHEA:23904]
